Organism: Terriglobus roseus DSM 18391, genome GCF_000265425.1 (Acidobacteriota); 8 of 16 orthologous groups of one pathway present.

- RpoA, DNA-directed RNA polymerase, alpha subunit/40 kD subunit (COG0202): TERRO_RS18155 (WP_014787167.1, 364 aa)
- RpoB, DNA-directed RNA polymerase, beta subunit/140 kD subunit (COG0085): TERRO_RS18115 (WP_014787158.1, 1493 aa)
- RpoC, DNA-directed RNA polymerase, beta' subunit/160 kD subunit (COG0086): TERRO_RS18110 (WP_014787157.1, 1397 aa)
- RpoD, DNA-directed RNA polymerase, sigma subunit (sigma70/sigma32) (COG0568): TERRO_RS20685 (WP_014787669.1, 565 aa)
- RpoE, DNA-directed RNA polymerase specialized sigma subunit, sigma24 family (COG1595): TERRO_RS01375 (WP_014784198.1, 294 aa), TERRO_RS01815 (WP_014784291.1, 197 aa), TERRO_RS01960 (WP_245536186.1, 197 aa), TERRO_RS02005 (WP_014784328.1, 253 aa), TERRO_RS02535 (WP_014784432.1, 221 aa), TERRO_RS02955 (WP_014784514.1, 193 aa), TERRO_RS04055 (WP_014784726.1, 300 aa), TERRO_RS07270 (WP_014785351.1, 199 aa), TERRO_RS07980 (WP_041593136.1, 177 aa), TERRO_RS10350 (WP_014785946.1, 209 aa), TERRO_RS10465 (WP_014785967.1, 188 aa), TERRO_RS15920 (WP_014786720.1, 217 aa), TERRO_RS17185 (WP_014786970.1, 174 aa), TERRO_RS19330 (WP_014787397.1, 260 aa), TERRO_RS19520 (WP_052313481.1, 210 aa), TERRO_RS20055 (WP_014787545.1, 184 aa), TERRO_RS21870 (WP_245536220.1, 363 aa), TERRO_RS22350 (WP_014787134.1, 105 aa)
- RpoN, DNA-directed RNA polymerase specialized sigma subunit, sigma54 homolog (COG1508): TERRO_RS13555 (WP_014786260.1, 521 aa)
- RpoZ, DNA-directed RNA polymerase, subunit K/omega (COG1758): TERRO_RS13530 (WP_014786255.1, 79 aa)
- FliA, DNA-directed RNA polymerase specialized sigma subunit (COG1191): TERRO_RS09080 (WP_014785704.1, 308 aa)
Not found in this genome: RpoE (COG3343), RpoEps (COG5503), RpoF (COG1460), RPB5 (COG2012), RPB7 (COG1095), RPB9 (COG1594), RPB11 (COG1761), RPC10 (COG1996)

Pathway or system: RNA polymerase.
